Regulon: maker-scaffold01006-snap-gene-0.25 targets (part 13 of 23)
Species: Castanea mollissima
Database: PlantRegMap

Genes with the motif in their promoter, continued:
maker-scaffold00569-augustus-gene-0.29, maker-scaffold00569-augustus-gene-1.13, maker-scaffold00570-snap-gene-0.29, maker-scaffold00570-snap-gene-1.11, maker-scaffold00571-augustus-gene-0.33, maker-scaffold00572-augustus-gene-0.31, maker-scaffold00572-augustus-gene-0.32, maker-scaffold00572-snap-gene-0.36, maker-scaffold00572-snap-gene-1.10, maker-scaffold00573-augustus-gene-0.34, maker-scaffold00573-augustus-gene-1.8, maker-scaffold00573-augustus-gene-1.9, maker-scaffold00573-snap-gene-0.35, maker-scaffold00573-snap-gene-0.39, maker-scaffold00574-snap-gene-0.37, maker-scaffold00575-snap-gene-0.29, maker-scaffold00576-augustus-gene-1.11, maker-scaffold00577-augustus-gene-0.40, maker-scaffold00579-snap-gene-0.27, maker-scaffold00580-snap-gene-0.32, maker-scaffold00580-snap-gene-0.33, maker-scaffold00581-augustus-gene-0.25, maker-scaffold00582-augustus-gene-0.64, maker-scaffold00582-augustus-gene-0.65, maker-scaffold00583-augustus-gene-0.30,
maker-scaffold00583-augustus-gene-0.31, maker-scaffold00583-snap-gene-0.36, maker-scaffold00585-snap-gene-1.8, maker-scaffold00586-augustus-gene-0.47, maker-scaffold00588-augustus-gene-1.10, maker-scaffold00589-augustus-gene-0.56, maker-scaffold00589-augustus-gene-0.58, maker-scaffold00589-snap-gene-0.59, maker-scaffold00589-snap-gene-0.61, maker-scaffold00591-augustus-gene-0.48, maker-scaffold00591-snap-gene-0.54, maker-scaffold00591-snap-gene-0.55, maker-scaffold00591-snap-gene-0.60, maker-scaffold00592-augustus-gene-1.8, maker-scaffold00592-snap-gene-0.53, maker-scaffold00593-augustus-gene-0.48, maker-scaffold00594-augustus-gene-0.40, maker-scaffold00594-augustus-gene-0.43, maker-scaffold00595-augustus-gene-0.24, maker-scaffold00595-augustus-gene-0.25, maker-scaffold00595-augustus-gene-1.11, maker-scaffold00595-snap-gene-0.30, maker-scaffold00596-snap-gene-0.65, maker-scaffold00601-augustus-gene-0.22, maker-scaffold00601-snap-gene-0.27,
maker-scaffold00602-augustus-gene-0.54, maker-scaffold00602-augustus-gene-0.55, maker-scaffold00602-snap-gene-0.59, maker-scaffold00604-augustus-gene-0.39, maker-scaffold00604-augustus-gene-0.41, maker-scaffold00604-augustus-gene-0.43, maker-scaffold00606-augustus-gene-0.47, maker-scaffold00607-augustus-gene-1.15, maker-scaffold00608-augustus-gene-0.31, maker-scaffold00608-snap-gene-0.36, maker-scaffold00608-snap-gene-0.40, maker-scaffold00609-snap-gene-0.35, maker-scaffold00610-snap-gene-0.39, maker-scaffold00610-snap-gene-0.40, maker-scaffold00610-snap-gene-0.41, maker-scaffold00612-augustus-gene-0.40, maker-scaffold00612-augustus-gene-0.41, maker-scaffold00613-augustus-gene-0.24, maker-scaffold00613-augustus-gene-1.3, maker-scaffold00615-augustus-gene-0.46, maker-scaffold00615-augustus-gene-0.48, maker-scaffold00616-snap-gene-0.51, maker-scaffold00618-augustus-gene-0.44, maker-scaffold00619-augustus-gene-0.20, maker-scaffold00620-augustus-gene-0.43,
maker-scaffold00620-snap-gene-0.46, maker-scaffold00621-snap-gene-0.43, maker-scaffold00622-augustus-gene-0.52, maker-scaffold00622-snap-gene-0.54, maker-scaffold00623-augustus-gene-0.35, maker-scaffold00624-augustus-gene-0.29, maker-scaffold00626-augustus-gene-0.43, maker-scaffold00626-augustus-gene-0.44, maker-scaffold00626-augustus-gene-0.45, maker-scaffold00630-snap-gene-0.29, maker-scaffold00632-augustus-gene-0.49, maker-scaffold00633-augustus-gene-0.40, maker-scaffold00633-snap-gene-0.48, maker-scaffold00634-augustus-gene-0.44, maker-scaffold00634-snap-gene-0.47, maker-scaffold00635-augustus-gene-0.17, maker-scaffold00636-augustus-gene-0.33, maker-scaffold00637-augustus-gene-0.44, maker-scaffold00637-snap-gene-0.51, maker-scaffold00638-snap-gene-0.29, maker-scaffold00639-augustus-gene-0.43, maker-scaffold00639-augustus-gene-0.45, maker-scaffold00641-augustus-gene-0.31, maker-scaffold00641-augustus-gene-0.33, maker-scaffold00641-snap-gene-0.37,
maker-scaffold00642-augustus-gene-0.48, maker-scaffold00642-augustus-gene-0.51, maker-scaffold00642-augustus-gene-0.52, maker-scaffold00643-augustus-gene-0.33, maker-scaffold00645-augustus-gene-0.38, maker-scaffold00646-augustus-gene-0.39, maker-scaffold00650-augustus-gene-0.34, maker-scaffold00651-snap-gene-0.47, maker-scaffold00651-snap-gene-0.49, maker-scaffold00652-augustus-gene-0.34, maker-scaffold00652-augustus-gene-0.35, maker-scaffold00652-snap-gene-0.41, maker-scaffold00652-snap-gene-0.43, maker-scaffold00652-snap-gene-0.47, maker-scaffold00653-augustus-gene-0.44, maker-scaffold00653-snap-gene-0.47, maker-scaffold00654-augustus-gene-0.42, maker-scaffold00655-augustus-gene-0.56, maker-scaffold00657-snap-gene-0.35, maker-scaffold00657-snap-gene-0.38, maker-scaffold00657-snap-gene-0.39, maker-scaffold00658-augustus-gene-0.41, maker-scaffold00658-augustus-gene-0.44, maker-scaffold00659-augustus-gene-0.29, maker-scaffold00660-snap-gene-0.24,
maker-scaffold00661-augustus-gene-0.36, maker-scaffold00661-snap-gene-0.41, maker-scaffold00663-augustus-gene-0.46, maker-scaffold00664-augustus-gene-0.30, maker-scaffold00665-augustus-gene-0.29, maker-scaffold00665-augustus-gene-0.33, maker-scaffold00666-augustus-gene-0.44, maker-scaffold00668-snap-gene-0.45, maker-scaffold00668-snap-gene-0.46, maker-scaffold00669-augustus-gene-0.34, maker-scaffold00671-augustus-gene-0.32, maker-scaffold00671-augustus-gene-0.33, maker-scaffold00671-augustus-gene-0.34, maker-scaffold00671-snap-gene-0.41, maker-scaffold00671-snap-gene-0.46, maker-scaffold00672-augustus-gene-0.31, maker-scaffold00672-augustus-gene-0.33, maker-scaffold00672-snap-gene-0.37, maker-scaffold00673-augustus-gene-0.32, maker-scaffold00673-snap-gene-0.33, maker-scaffold00673-snap-gene-0.34, maker-scaffold00674-snap-gene-0.44, maker-scaffold00674-snap-gene-0.45, maker-scaffold00676-augustus-gene-0.34, maker-scaffold00676-augustus-gene-0.35,
maker-scaffold00677-augustus-gene-0.33, maker-scaffold00678-snap-gene-0.24, maker-scaffold00679-augustus-gene-0.39, maker-scaffold00679-augustus-gene-0.41, maker-scaffold00679-augustus-gene-0.45, maker-scaffold00679-snap-gene-0.50, maker-scaffold00681-augustus-gene-0.18, maker-scaffold00681-snap-gene-0.20, maker-scaffold00682-augustus-gene-0.36, maker-scaffold00682-snap-gene-0.40, maker-scaffold00683-snap-gene-0.41, maker-scaffold00685-augustus-gene-0.35, maker-scaffold00685-snap-gene-0.45, maker-scaffold00686-augustus-gene-0.42, maker-scaffold00687-snap-gene-0.42, maker-scaffold00688-augustus-gene-0.37, maker-scaffold00688-snap-gene-0.38, maker-scaffold00688-snap-gene-0.40, maker-scaffold00689-snap-gene-0.42, maker-scaffold00690-augustus-gene-0.46, maker-scaffold00690-snap-gene-0.49, maker-scaffold00692-augustus-gene-0.27, maker-scaffold00692-snap-gene-0.31, maker-scaffold00693-augustus-gene-0.22, maker-scaffold00694-augustus-gene-0.53,
maker-scaffold00694-augustus-gene-0.56, maker-scaffold00694-snap-gene-0.73, maker-scaffold00695-augustus-gene-0.32, maker-scaffold00695-snap-gene-0.42, maker-scaffold00696-snap-gene-0.39, maker-scaffold00698-augustus-gene-0.32, maker-scaffold00698-augustus-gene-0.35, maker-scaffold00699-snap-gene-0.63, maker-scaffold00699-snap-gene-0.66, maker-scaffold00700-augustus-gene-0.43, maker-scaffold00700-augustus-gene-0.44, maker-scaffold00701-augustus-gene-0.22, maker-scaffold00701-snap-gene-0.28, maker-scaffold00702-augustus-gene-0.38, maker-scaffold00702-augustus-gene-0.39, maker-scaffold00702-snap-gene-0.45, maker-scaffold00703-augustus-gene-0.37, maker-scaffold00703-snap-gene-0.46, maker-scaffold00704-snap-gene-0.43, maker-scaffold00705-augustus-gene-0.39, maker-scaffold00705-augustus-gene-0.40, maker-scaffold00705-augustus-gene-0.43, maker-scaffold00706-snap-gene-0.39, maker-scaffold00707-snap-gene-0.42, maker-scaffold00707-snap-gene-0.44,
maker-scaffold00708-snap-gene-0.46, maker-scaffold00709-augustus-gene-0.37, maker-scaffold00710-augustus-gene-0.45, maker-scaffold00710-snap-gene-0.48, maker-scaffold00711-augustus-gene-0.27, maker-scaffold00711-snap-gene-0.31, maker-scaffold00712-augustus-gene-0.40, maker-scaffold00712-snap-gene-0.43, maker-scaffold00713-augustus-gene-0.40, maker-scaffold00714-augustus-gene-0.36, maker-scaffold00714-augustus-gene-0.37, maker-scaffold00714-snap-gene-0.40, maker-scaffold00717-augustus-gene-0.38, maker-scaffold00719-snap-gene-0.55, maker-scaffold00721-snap-gene-0.26, maker-scaffold00722-snap-gene-0.29, maker-scaffold00723-augustus-gene-0.43, maker-scaffold00724-augustus-gene-0.41, maker-scaffold00724-snap-gene-0.49, maker-scaffold00726-augustus-gene-0.25, maker-scaffold00726-snap-gene-0.29, maker-scaffold00726-snap-gene-0.30, maker-scaffold00727-augustus-gene-0.41, maker-scaffold00727-snap-gene-0.45, maker-scaffold00727-snap-gene-0.47,
maker-scaffold00727-snap-gene-0.48, maker-scaffold00728-augustus-gene-0.29, maker-scaffold00728-augustus-gene-0.32, maker-scaffold00728-augustus-gene-0.33, maker-scaffold00728-snap-gene-0.38, maker-scaffold00729-augustus-gene-0.41, maker-scaffold00730-augustus-gene-0.36, maker-scaffold00731-snap-gene-0.27, maker-scaffold00732-snap-gene-0.52, maker-scaffold00733-snap-gene-0.55, maker-scaffold00735-snap-gene-0.54, maker-scaffold00736-snap-gene-0.34, maker-scaffold00736-snap-gene-0.35, maker-scaffold00737-augustus-gene-0.38, maker-scaffold00737-snap-gene-0.40, maker-scaffold00738-augustus-gene-0.31, maker-scaffold00738-snap-gene-0.33, maker-scaffold00741-augustus-gene-0.35, maker-scaffold00741-snap-gene-0.41, maker-scaffold00745-augustus-gene-0.38, maker-scaffold00747-snap-gene-0.48, maker-scaffold00747-snap-gene-0.49, maker-scaffold00747-snap-gene-0.50, maker-scaffold00747-snap-gene-0.53, maker-scaffold00747-snap-gene-0.55,
maker-scaffold00749-snap-gene-0.31, maker-scaffold00750-augustus-gene-0.23, maker-scaffold00751-augustus-gene-0.30, maker-scaffold00752-snap-gene-0.37, maker-scaffold00753-augustus-gene-0.42, maker-scaffold00754-augustus-gene-0.34, maker-scaffold00754-snap-gene-0.37, maker-scaffold00754-snap-gene-0.39, maker-scaffold00758-snap-gene-0.40, maker-scaffold00759-snap-gene-0.63, maker-scaffold00760-snap-gene-0.43, maker-scaffold00761-augustus-gene-0.50, maker-scaffold00762-augustus-gene-0.37, maker-scaffold00763-augustus-gene-0.27, maker-scaffold00765-snap-gene-0.28, maker-scaffold00765-snap-gene-0.29, maker-scaffold00766-augustus-gene-0.35, maker-scaffold00766-snap-gene-0.37, maker-scaffold00767-augustus-gene-0.24, maker-scaffold00767-snap-gene-0.32, maker-scaffold00768-snap-gene-0.40, maker-scaffold00769-snap-gene-0.43, maker-scaffold00770-augustus-gene-0.38, maker-scaffold00770-augustus-gene-0.42, maker-scaffold00771-snap-gene-0.35,
maker-scaffold00772-augustus-gene-0.58, maker-scaffold00773-snap-gene-0.34, maker-scaffold00773-snap-gene-0.36, maker-scaffold00774-augustus-gene-0.47, maker-scaffold00775-augustus-gene-0.34, maker-scaffold00776-augustus-gene-0.35, maker-scaffold00777-augustus-gene-0.38, maker-scaffold00778-augustus-gene-0.34, maker-scaffold00779-augustus-gene-0.29, maker-scaffold00779-augustus-gene-0.30, maker-scaffold00779-augustus-gene-0.31, maker-scaffold00779-augustus-gene-0.32, maker-scaffold00780-augustus-gene-0.42, maker-scaffold00780-snap-gene-0.47, maker-scaffold00787-snap-gene-0.27, maker-scaffold00788-augustus-gene-0.44, maker-scaffold00790-augustus-gene-0.39, maker-scaffold00790-augustus-gene-0.41, maker-scaffold00791-snap-gene-0.37, maker-scaffold00791-snap-gene-0.38, maker-scaffold00792-augustus-gene-0.30, maker-scaffold00793-augustus-gene-0.25, maker-scaffold00796-snap-gene-0.46, maker-scaffold00796-snap-gene-0.47, maker-scaffold00796-snap-gene-0.50,
maker-scaffold00797-augustus-gene-0.23, maker-scaffold00797-augustus-gene-0.25, maker-scaffold00798-augustus-gene-0.46, maker-scaffold00802-snap-gene-0.44, maker-scaffold00805-augustus-gene-0.56, maker-scaffold00805-snap-gene-0.63, maker-scaffold00806-augustus-gene-0.44, maker-scaffold00806-snap-gene-0.54, maker-scaffold00806-snap-gene-0.57, maker-scaffold00806-snap-gene-0.58, maker-scaffold00807-augustus-gene-0.24, maker-scaffold00807-snap-gene-0.30, maker-scaffold00809-snap-gene-0.46, maker-scaffold00813-augustus-gene-0.46, maker-scaffold00813-snap-gene-0.59, maker-scaffold00814-augustus-gene-0.28, maker-scaffold00814-snap-gene-0.36, maker-scaffold00815-augustus-gene-0.29, maker-scaffold00816-augustus-gene-0.44, maker-scaffold00818-augustus-gene-0.53, maker-scaffold00818-snap-gene-0.59, maker-scaffold00818-snap-gene-0.62, maker-scaffold00819-augustus-gene-0.44, maker-scaffold00819-augustus-gene-0.46, maker-scaffold00819-snap-gene-0.48,
maker-scaffold00820-snap-gene-0.49, maker-scaffold00822-augustus-gene-0.46, maker-scaffold00822-snap-gene-0.55, maker-scaffold00822-snap-gene-0.57, maker-scaffold00823-augustus-gene-0.46, maker-scaffold00823-snap-gene-0.47, maker-scaffold00826-augustus-gene-0.35, maker-scaffold00826-snap-gene-0.38, maker-scaffold00827-snap-gene-0.45, maker-scaffold00827-snap-gene-0.47, maker-scaffold00828-snap-gene-0.33, maker-scaffold00829-snap-gene-0.40, maker-scaffold00830-augustus-gene-0.42, maker-scaffold00830-snap-gene-0.46, maker-scaffold00832-snap-gene-0.69, maker-scaffold00834-snap-gene-0.41, maker-scaffold00836-snap-gene-0.30, maker-scaffold00837-augustus-gene-0.50, maker-scaffold00837-snap-gene-0.55, maker-scaffold00838-snap-gene-0.35, maker-scaffold00839-augustus-gene-0.52, maker-scaffold00840-snap-gene-0.32, maker-scaffold00841-augustus-gene-0.26, maker-scaffold00841-augustus-gene-0.28, maker-scaffold00841-augustus-gene-0.29,
maker-scaffold00842-augustus-gene-0.24, maker-scaffold00844-augustus-gene-0.27, maker-scaffold00844-snap-gene-0.32, maker-scaffold00845-snap-gene-0.37, maker-scaffold00847-augustus-gene-0.37, maker-scaffold00847-snap-gene-0.44, maker-scaffold00847-snap-gene-0.45, maker-scaffold00848-snap-gene-0.42, maker-scaffold00849-augustus-gene-0.39, maker-scaffold00849-snap-gene-0.42, maker-scaffold00850-augustus-gene-0.44, maker-scaffold00851-augustus-gene-0.48, maker-scaffold00852-augustus-gene-0.17, maker-scaffold00853-augustus-gene-0.33, maker-scaffold00854-augustus-gene-0.41, maker-scaffold00856-augustus-gene-0.32, maker-scaffold00857-augustus-gene-0.43, maker-scaffold00857-augustus-gene-0.44, maker-scaffold00858-augustus-gene-0.34, maker-scaffold00858-snap-gene-0.37, maker-scaffold00860-augustus-gene-0.36, maker-scaffold00861-augustus-gene-0.20, maker-scaffold00862-snap-gene-0.55, maker-scaffold00864-augustus-gene-0.39, maker-scaffold00864-augustus-gene-0.40,
maker-scaffold00866-augustus-gene-0.35, maker-scaffold00866-augustus-gene-0.39, maker-scaffold00866-augustus-gene-0.42, maker-scaffold00866-snap-gene-0.55, maker-scaffold00867-snap-gene-0.42, maker-scaffold00868-augustus-gene-0.28, maker-scaffold00870-augustus-gene-0.31, maker-scaffold00870-snap-gene-0.33, maker-scaffold00870-snap-gene-0.38, maker-scaffold00871-augustus-gene-0.32, maker-scaffold00871-snap-gene-0.34, maker-scaffold00871-snap-gene-0.36, maker-scaffold00872-augustus-gene-0.32, maker-scaffold00873-snap-gene-0.35, maker-scaffold00873-snap-gene-0.36, maker-scaffold00874-snap-gene-0.37, maker-scaffold00877-augustus-gene-0.32, maker-scaffold00878-augustus-gene-0.35, maker-scaffold00878-snap-gene-0.38, maker-scaffold00878-snap-gene-0.41, maker-scaffold00882-augustus-gene-0.37, maker-scaffold00882-augustus-gene-0.38, maker-scaffold00883-augustus-gene-0.26, maker-scaffold00884-augustus-gene-0.32, maker-scaffold00886-snap-gene-0.36,
maker-scaffold00888-snap-gene-0.56, maker-scaffold00889-augustus-gene-0.29, maker-scaffold00890-augustus-gene-0.32, maker-scaffold00890-augustus-gene-0.36, maker-scaffold00890-snap-gene-0.39, maker-scaffold00892-augustus-gene-0.48, maker-scaffold00894-augustus-gene-0.32, maker-scaffold00894-snap-gene-0.38, maker-scaffold00895-augustus-gene-0.32, maker-scaffold00895-augustus-gene-0.33, maker-scaffold00896-augustus-gene-0.31, maker-scaffold00896-snap-gene-0.32, maker-scaffold00897-augustus-gene-0.31, maker-scaffold00897-augustus-gene-0.32, maker-scaffold00897-snap-gene-0.33, maker-scaffold00899-augustus-gene-0.32, maker-scaffold00900-augustus-gene-0.39, maker-scaffold00901-augustus-gene-0.34, maker-scaffold00901-snap-gene-0.35, maker-scaffold00902-augustus-gene-0.49, maker-scaffold00902-snap-gene-0.52, maker-scaffold00904-snap-gene-0.39, maker-scaffold00905-augustus-gene-0.47, maker-scaffold00905-snap-gene-0.49, maker-scaffold00905-snap-gene-0.52,
maker-scaffold00907-augustus-gene-0.43, maker-scaffold00907-augustus-gene-0.44, maker-scaffold00909-augustus-gene-0.32, maker-scaffold00909-snap-gene-0.44, maker-scaffold00915-augustus-gene-0.27, maker-scaffold00916-augustus-gene-0.34, maker-scaffold00916-augustus-gene-0.36, maker-scaffold00916-snap-gene-0.38, maker-scaffold00917-snap-gene-0.41, maker-scaffold00917-snap-gene-0.42, maker-scaffold00922-snap-gene-0.47, maker-scaffold00923-snap-gene-0.41, maker-scaffold00924-augustus-gene-0.27, maker-scaffold00925-snap-gene-0.30, maker-scaffold00926-augustus-gene-0.23, maker-scaffold00926-augustus-gene-0.26, maker-scaffold00926-augustus-gene-0.27, maker-scaffold00926-snap-gene-0.30, maker-scaffold00927-augustus-gene-0.51, maker-scaffold00928-augustus-gene-0.33, maker-scaffold00933-augustus-gene-0.38, maker-scaffold00933-augustus-gene-0.41, maker-scaffold00933-snap-gene-0.44, maker-scaffold00934-augustus-gene-0.30, maker-scaffold00935-augustus-gene-0.29,
maker-scaffold00935-snap-gene-0.30, maker-scaffold00935-snap-gene-0.31, maker-scaffold00935-snap-gene-0.33, maker-scaffold00936-snap-gene-0.44, maker-scaffold00937-snap-gene-0.34, maker-scaffold00937-snap-gene-0.35, maker-scaffold00937-snap-gene-0.36, maker-scaffold00938-augustus-gene-0.32, maker-scaffold00938-snap-gene-0.35, maker-scaffold00940-augustus-gene-0.40, maker-scaffold00940-snap-gene-0.44, maker-scaffold00941-augustus-gene-0.29, maker-scaffold00944-augustus-gene-0.26, maker-scaffold00945-augustus-gene-0.36, maker-scaffold00945-snap-gene-0.39, maker-scaffold00945-snap-gene-0.43, maker-scaffold00946-snap-gene-0.49, maker-scaffold00947-snap-gene-0.37, maker-scaffold00948-augustus-gene-0.41, maker-scaffold00948-snap-gene-0.47, maker-scaffold00950-augustus-gene-0.28, maker-scaffold00952-augustus-gene-0.49, maker-scaffold00952-augustus-gene-0.50, maker-scaffold00954-snap-gene-0.34, maker-scaffold00955-snap-gene-0.27,
maker-scaffold00957-augustus-gene-0.45, maker-scaffold00958-augustus-gene-0.28, maker-scaffold00959-augustus-gene-0.44, maker-scaffold00960-snap-gene-0.41, maker-scaffold00960-snap-gene-0.44, maker-scaffold00962-snap-gene-0.44, maker-scaffold00964-augustus-gene-0.36, maker-scaffold00965-augustus-gene-0.44, maker-scaffold00968-augustus-gene-0.29, maker-scaffold00970-augustus-gene-0.39, maker-scaffold00970-snap-gene-0.46, maker-scaffold00972-augustus-gene-0.33, maker-scaffold00974-augustus-gene-0.31, maker-scaffold00978-augustus-gene-0.43, maker-scaffold00978-snap-gene-0.46, maker-scaffold00978-snap-gene-0.47, maker-scaffold00980-augustus-gene-0.35, maker-scaffold00980-snap-gene-0.41, maker-scaffold00982-augustus-gene-0.40, maker-scaffold00983-snap-gene-0.43, maker-scaffold00985-augustus-gene-0.39, maker-scaffold00985-augustus-gene-0.41, maker-scaffold00986-snap-gene-0.34, maker-scaffold00987-augustus-gene-0.33, maker-scaffold00987-augustus-gene-0.34,
maker-scaffold00988-augustus-gene-0.35, maker-scaffold00988-augustus-gene-0.37, maker-scaffold00988-augustus-gene-0.38, maker-scaffold00988-snap-gene-0.41, maker-scaffold00988-snap-gene-0.47, maker-scaffold00989-snap-gene-0.26, maker-scaffold00990-augustus-gene-0.21, maker-scaffold00992-augustus-gene-0.45, maker-scaffold00992-snap-gene-0.47, maker-scaffold00993-snap-gene-0.59, maker-scaffold00994-snap-gene-0.35, maker-scaffold00995-augustus-gene-0.36, maker-scaffold00996-augustus-gene-0.39, maker-scaffold00996-augustus-gene-0.45, maker-scaffold00998-augustus-gene-0.28, maker-scaffold00999-augustus-gene-0.28, maker-scaffold00999-augustus-gene-0.29, maker-scaffold01001-augustus-gene-0.35, maker-scaffold01001-snap-gene-0.36, maker-scaffold01002-augustus-gene-0.40, maker-scaffold01004-augustus-gene-0.36, maker-scaffold01004-augustus-gene-0.38, maker-scaffold01004-augustus-gene-0.39, maker-scaffold01005-augustus-gene-0.37, maker-scaffold01006-augustus-gene-0.23,
maker-scaffold01007-augustus-gene-0.35, maker-scaffold01007-augustus-gene-0.36, maker-scaffold01008-snap-gene-0.53, maker-scaffold01009-augustus-gene-0.44, maker-scaffold01010-snap-gene-0.36, maker-scaffold01011-augustus-gene-0.42, maker-scaffold01011-snap-gene-0.44, maker-scaffold01011-snap-gene-0.46, maker-scaffold01012-snap-gene-0.35, maker-scaffold01014-augustus-gene-0.39, maker-scaffold01015-snap-gene-0.38, maker-scaffold01017-augustus-gene-0.18, maker-scaffold01018-augustus-gene-0.39, maker-scaffold01019-augustus-gene-0.30, maker-scaffold01019-snap-gene-0.37, maker-scaffold01020-snap-gene-0.40, maker-scaffold01021-snap-gene-0.51, maker-scaffold01022-augustus-gene-0.38, maker-scaffold01023-augustus-gene-0.26, maker-scaffold01023-augustus-gene-0.27, maker-scaffold01024-augustus-gene-0.32, maker-scaffold01025-snap-gene-0.36, maker-scaffold01027-augustus-gene-0.43, maker-scaffold01029-augustus-gene-0.33, maker-scaffold01029-snap-gene-0.41,
maker-scaffold01030-augustus-gene-0.33, maker-scaffold01032-snap-gene-0.32, maker-scaffold01034-snap-gene-0.35, maker-scaffold01035-augustus-gene-0.31, maker-scaffold01035-augustus-gene-0.33, maker-scaffold01035-snap-gene-0.37, maker-scaffold01036-augustus-gene-0.35, maker-scaffold01036-snap-gene-0.38, maker-scaffold01039-augustus-gene-0.26, maker-scaffold01039-augustus-gene-0.27, maker-scaffold01039-snap-gene-0.37, maker-scaffold01040-augustus-gene-0.26, maker-scaffold01040-augustus-gene-0.27, maker-scaffold01043-augustus-gene-0.24, maker-scaffold01043-snap-gene-0.28, maker-scaffold01044-snap-gene-0.24, maker-scaffold01045-augustus-gene-0.31, maker-scaffold01045-augustus-gene-0.32, maker-scaffold01047-augustus-gene-0.41, maker-scaffold01047-snap-gene-0.48, maker-scaffold01048-augustus-gene-0.26, maker-scaffold01048-snap-gene-0.32, maker-scaffold01049-augustus-gene-0.36, maker-scaffold01049-augustus-gene-0.41, maker-scaffold01049-snap-gene-0.48,
maker-scaffold01051-augustus-gene-0.38, maker-scaffold01054-augustus-gene-0.40, maker-scaffold01056-snap-gene-0.36, maker-scaffold01056-snap-gene-0.39, maker-scaffold01057-augustus-gene-0.28, maker-scaffold01060-augustus-gene-0.23, maker-scaffold01060-snap-gene-0.28, maker-scaffold01061-augustus-gene-0.28, maker-scaffold01061-augustus-gene-0.30, maker-scaffold01062-augustus-gene-0.34, maker-scaffold01062-snap-gene-0.41, maker-scaffold01063-snap-gene-0.44, maker-scaffold01064-snap-gene-0.47, maker-scaffold01065-augustus-gene-0.42, maker-scaffold01065-augustus-gene-0.43, maker-scaffold01067-augustus-gene-0.41, maker-scaffold01069-snap-gene-0.37, maker-scaffold01069-snap-gene-0.38, maker-scaffold01070-snap-gene-0.54, maker-scaffold01071-augustus-gene-0.31, maker-scaffold01071-snap-gene-0.32, maker-scaffold01071-snap-gene-0.33, maker-scaffold01072-augustus-gene-0.26, maker-scaffold01072-augustus-gene-0.28, maker-scaffold01073-augustus-gene-0.29,
maker-scaffold01073-snap-gene-0.35, maker-scaffold01075-augustus-gene-0.44, maker-scaffold01077-augustus-gene-0.31, maker-scaffold01077-snap-gene-0.36, maker-scaffold01079-snap-gene-0.44, maker-scaffold01081-snap-gene-0.47, maker-scaffold01085-snap-gene-0.50, maker-scaffold01086-snap-gene-0.28, maker-scaffold01088-augustus-gene-0.29, maker-scaffold01088-augustus-gene-0.31, maker-scaffold01088-snap-gene-0.34, maker-scaffold01089-augustus-gene-0.34, maker-scaffold01089-augustus-gene-0.38, maker-scaffold01089-snap-gene-0.46, maker-scaffold01090-snap-gene-0.39, maker-scaffold01090-snap-gene-0.40, maker-scaffold01092-snap-gene-0.45, maker-scaffold01092-snap-gene-0.46, maker-scaffold01093-augustus-gene-0.27, maker-scaffold01094-snap-gene-0.36, maker-scaffold01095-augustus-gene-0.36, maker-scaffold01095-augustus-gene-0.37, maker-scaffold01095-snap-gene-0.43, maker-scaffold01097-augustus-gene-0.37, maker-scaffold01097-snap-gene-0.42,
maker-scaffold01097-snap-gene-0.44, maker-scaffold01098-augustus-gene-0.32, maker-scaffold01099-augustus-gene-0.42, maker-scaffold01099-snap-gene-0.46, maker-scaffold01100-snap-gene-0.37, maker-scaffold01101-snap-gene-0.46, maker-scaffold01103-augustus-gene-0.30, maker-scaffold01103-snap-gene-0.32, maker-scaffold01103-snap-gene-0.33, maker-scaffold01106-augustus-gene-0.44, maker-scaffold01107-augustus-gene-0.34, maker-scaffold01109-augustus-gene-0.18, maker-scaffold01110-augustus-gene-0.32, maker-scaffold01111-augustus-gene-0.34, maker-scaffold01111-augustus-gene-0.36, maker-scaffold01111-snap-gene-0.43, maker-scaffold01112-augustus-gene-0.29, maker-scaffold01114-augustus-gene-0.24, maker-scaffold01115-snap-gene-0.40, maker-scaffold01115-snap-gene-0.41, maker-scaffold01116-augustus-gene-0.33, maker-scaffold01116-augustus-gene-0.34, maker-scaffold01116-snap-gene-0.38, maker-scaffold01117-augustus-gene-0.30, maker-scaffold01118-snap-gene-0.41,
maker-scaffold01118-snap-gene-0.42, maker-scaffold01118-snap-gene-0.43, maker-scaffold01118-snap-gene-0.44, maker-scaffold01122-snap-gene-0.46, maker-scaffold01123-augustus-gene-0.35, maker-scaffold01124-augustus-gene-0.23, maker-scaffold01125-augustus-gene-0.52, maker-scaffold01127-augustus-gene-0.44, maker-scaffold01128-augustus-gene-0.14, maker-scaffold01129-augustus-gene-0.34, maker-scaffold01129-augustus-gene-0.37, maker-scaffold01129-augustus-gene-0.38, maker-scaffold01130-augustus-gene-0.30, maker-scaffold01135-snap-gene-0.35, maker-scaffold01136-augustus-gene-0.36, maker-scaffold01136-augustus-gene-0.38, maker-scaffold01136-augustus-gene-0.39, maker-scaffold01136-augustus-gene-0.40, maker-scaffold01136-snap-gene-0.44, maker-scaffold01138-augustus-gene-0.30, maker-scaffold01141-augustus-gene-0.26, maker-scaffold01142-augustus-gene-0.29, maker-scaffold01143-augustus-gene-0.37, maker-scaffold01145-augustus-gene-0.28, maker-scaffold01145-snap-gene-0.29,
maker-scaffold01146-snap-gene-0.45, maker-scaffold01147-augustus-gene-0.29, maker-scaffold01147-snap-gene-0.31, maker-scaffold01147-snap-gene-0.32, maker-scaffold01148-augustus-gene-0.37, maker-scaffold01149-augustus-gene-0.47, maker-scaffold01151-snap-gene-0.30, maker-scaffold01152-snap-gene-0.16, maker-scaffold01154-augustus-gene-0.34, maker-scaffold01154-augustus-gene-0.36, maker-scaffold01154-snap-gene-0.40, maker-scaffold01155-augustus-gene-0.29, maker-scaffold01155-augustus-gene-0.30, maker-scaffold01156-snap-gene-0.33, maker-scaffold01157-augustus-gene-0.38, maker-scaffold01158-augustus-gene-0.20, maker-scaffold01160-augustus-gene-0.43, maker-scaffold01162-augustus-gene-0.22, maker-scaffold01162-augustus-gene-0.26, maker-scaffold01162-augustus-gene-0.27, maker-scaffold01163-augustus-gene-0.28, maker-scaffold01164-augustus-gene-0.29, maker-scaffold01165-snap-gene-0.37, maker-scaffold01166-snap-gene-0.32, maker-scaffold01169-snap-gene-0.35
